Organism: Halpernia frigidisoli. Proteins placed by automatic annotation (unreviewed entries).

Other members. Genes: SAMN05443292_0432 (A0A1I3DFW6)

Pathway: dimethylallyl diphosphate biosynthesis (isoprenoid biosynthesis) in Halpernia frigidisoli.
